Pathway: Virion - Human immunodeficiency virus - Cyclopterus lumpus (lumpfish)
KEGG pathway clum03260
Organism: Cyclopterus lumpus (lumpfish) (Eukaryotes > Animals > Fishes > other Teleostei)
Genes are placed on KEGG's reference pathway by orthology. The organism may not use every step.
Class: Genetic Information Processing > Information processing in viruses

[Genes]
* ccr2 (117745200): C-C chemokine receptor type 5 [K04180]
* 117746112: C-X-C chemokine receptor type 4 [K04189]
* cxcr4b (117750826): C-X-C chemokine receptor type 4 [K04189]
* cd4-1 (117745461): CD4-1 molecule isoform X1 [K06454]
* 117735721: CD209 antigen-like [K06563]
